Organism: Halorientalis persicus. Proteins placed by automatic annotation (unreviewed entries).

Sub-pathway: dUMP from dCTP (dUTP route)
Step 1 of 2: dCTP deaminase (EC 3.5.4.13). Genes: dcd (SAMN05216388_1002254, A0A1H8FEL2)
  dCTP + H2O + H(+) = dUTP + NH4(+) [RHEA:22680]

Pathway: dUMP biosynthesis (pyrimidine metabolism) in Halorientalis persicus.
